Gut microbiome atlas model msp_0887: Selenocompound metabolism
Organism: unclassified Lachnospiraceae (metagenomic species pangenome msp_0887)
6 reactions.
The model file names no subsystems; reactions are grouped by the subsystem or pathway that their identifiers have in BiGG, VMH, KEGG or MetaCyc, so a group may be only a fragment of its pathway.

1. Selenomethionine methanethiol-lyase (deaminating) (rxn03263), EC 4.4.1.11
   H2O + Selenomethionine ⇌ NH3 + 2-Oxobutyrate + Methaneselenol  (cytosol)

2. O-Succinyl-L-homoserine succinate-lyase (adding cysteine) (rxn03383), EC 2.5.1.48
   Selenocysteine + O-Succinylhomoserine ⇌ Succinate + H+ + Selenocystathionine  (cytosol)

3. Selenocystathionine L-homocysteine-lyase (deaminating) (rxn03379), EC 4.4.1.8
   H2O + Selenocystathionine → NH3 + Pyruvate + Selenohomocysteine  (cytosol)

4. O-Phosphorylhomoserine succinate-lyase (adding cysteine) (rxn06820), EC 2.5.1.48
   Selenocysteine + O-Phosphorylhomoserine ⇌ Phosphate + H+ + Selenocystathionine  (cytosol)

5. Hydrogen selenide:NADP+ oxidoreductase (rxn11571), EC 1.8.1.-
   3 NADPH + 3 H+ + Selenite → 3 H2O + 3 NADP + Selenide  (cytosol)

6. ATP:selenide, water phosphotransferase (rxn02569), EC 2.7.9.3
   H2O + ATP + Selenide ⇌ Phosphate + AMP + 2 H+ + Selenophosphate  (cytosol)